Organism: Cardamine hirsuta
Source: MapMan bin assignment (PLAZA 5.0)

Component mtRPS2 (1):
CARHR077640

Component mtRPS12 (1):
CARHR283240

Component mtRPS13 or psRPS13 (2):
CARHR071260, CARHR199010

Component mtRPS14 (1):
CARHR128610

Component mtRPS15 (2):
CARHR016320 CARHR073900

Component mtRPS16 (2):
CARHR270680, CARHR242780

Component mtRPS17 (1):
CARHR039400

Component mtRPS18 (1):
CARHR006930

Component mtRPS21 or psRPS21 (2):
CARHR277140, CARHR148360

Component mtRPS3 (2):
CARHR288240, CARHR282630

Component mtRPS4 (1):
CARHR287140

Component mtRPS5 (1):
CARHR056280

Component mtRPS6 (1):
CARHR094150

Component mtRPS7 (1):
CARHR283470

Component mtRPS9 (1):
CARHR157920

Component mtRPS10 (1):
CARHR098200

Component mtRPS11 (1):
CARHR031150

MapMan bin: Protein biosynthesis > organelle machinery > mitochondrial ribosome > small ribosomal subunit proteome
Identifier: 17.7.1.2
Parent bin: Protein biosynthesis > organelle machinery > mitochondrial ribosome
Child terms with annotated genes: Protein biosynthesis > organelle machinery > mitochondrial ribosome > small ribosomal subunit proteome > component mtRPS2 (1); Protein biosynthesis > organelle machinery > mitochondrial ribosome > small ribosomal subunit proteome > component mtRPS12 (1); Protein biosynthesis > organelle machinery > mitochondrial ribosome > small ribosomal subunit proteome > component mtRPS13 or psRPS13 (2); Protein biosynthesis > organelle machinery > mitochondrial ribosome > small ribosomal subunit proteome > component mtRPS14 (1); Protein biosynthesis > organelle machinery > mitochondrial ribosome > small ribosomal subunit proteome > component mtRPS15 (2); Protein biosynthesis > organelle machinery > mitochondrial ribosome > small ribosomal subunit proteome > component mtRPS16 (2); Protein biosynthesis > organelle machinery > mitochondrial ribosome > small ribosomal subunit proteome > component mtRPS17 (1); Protein biosynthesis > organelle machinery > mitochondrial ribosome > small ribosomal subunit proteome > component mtRPS18 (1); Protein biosynthesis > organelle machinery > mitochondrial ribosome > small ribosomal subunit proteome > component mtRPS21 or psRPS21 (2); Protein biosynthesis > organelle machinery > mitochondrial ribosome > small ribosomal subunit proteome > component mtRPS3 (2); Protein biosynthesis > organelle machinery > mitochondrial ribosome > small ribosomal subunit proteome > component mtRPS4 (1); Protein biosynthesis > organelle machinery > mitochondrial ribosome > small ribosomal subunit proteome > component mtRPS5 (1); Protein biosynthesis > organelle machinery > mitochondrial ribosome > small ribosomal subunit proteome > component mtRPS6 (1); Protein biosynthesis > organelle machinery > mitochondrial ribosome > small ribosomal subunit proteome > component mtRPS7 (1); Protein biosynthesis > organelle machinery > mitochondrial ribosome > small ribosomal subunit proteome > component mtRPS9 (1); Protein biosynthesis > organelle machinery > mitochondrial ribosome > small ribosomal subunit proteome > component mtRPS10 (1); Protein biosynthesis > organelle machinery > mitochondrial ribosome > small ribosomal subunit proteome > component mtRPS11 (1)
